L-threonine biosynthesis in Hymenobacter taeanensis

Class: Amino-acid biosynthesis. Proteins placed by automatic annotation (unreviewed entries).

Sub-pathway: L-threonine from L-aspartate
Step 1 of 5: aspartate kinase (EC 2.7.2.4). Genes: HMJ29_14130 (A0A6M6BJM1)
  L-aspartate + ATP = 4-phospho-L-aspartate + ADP [RHEA:23776]
Step 1 of 5: aspartate kinase (EC 2.7.2.4); homoserine dehydrogenase (EC 1.1.1.3). Genes: thrA (HMJ29_07005, A0A6M6BFD7)
  L-aspartate + ATP = 4-phospho-L-aspartate + ADP [RHEA:23776]
  L-homoserine + NAD(+) = L-aspartate 4-semialdehyde + NADH + H(+) [RHEA:15757]
  L-homoserine + NADP(+) = L-aspartate 4-semialdehyde + NADPH + H(+) [RHEA:15761]
Step 2 of 5: aspartate-semialdehyde dehydrogenase (EC 1.2.1.11). Genes: asd (HMJ29_04525, A0A6M6BES8)
  L-aspartate 4-semialdehyde + phosphate + NADP(+) = 4-phospho-L-aspartate + NADPH + H(+) [RHEA:24284]
Step 4 of 5: homoserine kinase (EC 2.7.1.39). Genes: thrB (HMJ29_07010, A0A6M6BDV2)
  L-homoserine + ATP = O-phospho-L-homoserine + ADP + H(+) [RHEA:13985]

Not placed at a step:
Other members. Genes: HMJ29_04605 (A0A6M6BE44)
